Nfatc3
Organism: Mus musculus (translated from human by orthology)
Identifier: Q3UZ64

Regulation collected from pathway and interaction resources:
Csnk1e acts on Nfatc3 [ACSN, NetworKIN, PhosphoPoint, PhosphoSite; PMID 11980723, 15121840, 16511445, 21233202, 7641885, 17570479, 9630228]
Mapk8 inhibits Nfatc3 [ACSN, ELM, HINT, KEGG, SIGNOR; PMID 10978313, 11274345, 16648474, 23047924, 9374467, 17875713, 14517246]
Csnk1a1 inhibits Nfatc3 [ACSN, HPRD, HPRD-phos, PhosphoPoint, PhosphoSite, SIGNOR, Wang, iPTMnet, phosphoELM; PMID 11980723, 15121840, 16511445, 21233202, 7641885, 9630228]
Csnk1d (Casein kinase I isoform delta) acts on Nfatc3 [ACSN, PhosphoNetworks, PhosphoPoint, PhosphoSite; PMID 11980723, 15121840, 16511445, 21233202, 7641885, 9630228]
Csnk1g1 (Casein kinase I isoform gamma-1) acts on Nfatc3 [ACSN, PhosphoNetworks, PhosphoPoint, PhosphoSite; PMID 11980723, 15121840, 16511445, 21233202, 7641885, 9630228]
Csnk1g2 (Casein kinase I isoform gamma-2) acts on Nfatc3 [ACSN, HPRD, PhosphoPoint, PhosphoSite, phosphoELM; PMID 11980723, 15121840, 16511445, 21233202, 7641885, 9630228]
Csnk1g3 acts on Nfatc3 [ACSN, PhosphoPoint, PhosphoSite; PMID 11980723, 15121840, 16511445, 21233202, 7641885, 9630228]
Mapk9 (Mitogen-activated protein kinase 9) inhibits (majority of sources) or activates Nfatc3 [ACSN, ELM, HPRD, HPRD-phos, PhosphoNetworks, PhosphoPoint, PhosphoSite, SIGNOR, Wang, iPTMnet, phosphoELM; PMID 10978313, 11274345, 16648474, 23047924, 9374467, 14517246]
Ppp3ca (Protein phosphatase 3 catalytic subunit alpha) activates Nfatc3 [ELM, KEGG, KEGG-MEDICUS, SIGNOR, SPIKE, Wang; PMID 10860980, 11509611, 16407284, 21880741, 12594826]
Ppp3r1 (Calcineurin subunit B type 1) activates Nfatc3 [ELM, KEGG-MEDICUS, Wang; PMID 10860980, 11509611, 16407284]
Gsk3b (Glycogen synthase kinase-3 beta) inhibits Nfatc3 [NetworKIN, Wang; PMID 17570479]
Map3k1 inhibits Nfatc3 [NCI-PID, Wang; PMID 9630228]
Ppp3cb (Serine/threonine-protein phosphatase 2B catalytic subunit beta isoform) activates Nfatc3 [KEGG-MEDICUS, SPIKE, Wang; PMID 12594826]
Prkaca (cAMP-dependent protein kinase catalytic subunit alpha) activates Nfatc3 [ACSN, PhosphoNetworks, Wang; PMID 10611249]
Signalling regulators without a cited paper, each activates Nfatc3: Akt1, Cdk4, Rps6kb1, Tnni3k [PhosphoNetworks, Wang]; Btk, Calm1, Chp1, Chp2, Foxm1, Prkcz, Ripk3 [Wang]; Ppp3cc, Ppp3r2 [KEGG-MEDICUS, Wang]
Signalling regulators without a cited paper, each acts on Nfatc3: Ttbk1, Ttbk2, Vrk1, Vrk2, Vrk3 [HPRD, PhosphoSite, phosphoELM]
Ar (Androgen receptor) regulates transcription of Nfatc3 [HTRIdb; PMID 20610535]
Esr1 (Estrogen receptor) regulates transcription of Nfatc3 [HTRIdb; PMID 18414489]
Foxm1 induces transcription of Nfatc3 [ExTRI, NTNU.Curated; PMID 17366632]
Foxp3 (Forkhead box protein P3) regulates transcription of Nfatc3 [HTRIdb; PMID 20554955]
Binding partners, no direction known: Fos [HPRD, Wang; PMID 9121455]